Organism: Cercocebus atys. Proteins placed by automatic annotation (unreviewed entries).

Sub-pathway: CTP from cytidine
Step 1 of 3: uridine/cytidine kinase (EC 2.7.1.48). Genes: ENSCATG00000026648.1 (A0A2K5L7E1), ENSCATG00000043669.1 (A0A2K5NX35)
  uridine + ATP = UMP + ADP + H(+) [RHEA:16825]
  cytidine + ATP = CMP + ADP + H(+) [RHEA:24674]
Step 1 of 3: uridine/cytidine kinase (EC 2.7.1.48). Genes: ENSCATG00000024308.1 (A0A2K5L5E0), ENSCATG00000026648.1 (A0A2K5L7H4)
  cytidine + ATP = CMP + ADP + H(+) [RHEA:24674]
  uridine + ATP = UMP + ADP + H(+) [RHEA:16825]

Pathway: CTP biosynthesis via salvage pathway (pyrimidine metabolism) in Cercocebus atys.
